# Mismatch repair - Desulfoglaeba alkanexedens
KEGG pathway dax03430
Organism: Desulfoglaeba alkanexedens (Prokaryotes > Bacteria > Thermodesulfobacteriota > Desulfoglaeba)
The steps and any description are KEGG's general ones. This genome's genes are matched to them by orthology.
Class: Genetic Information Processing > Replication and repair

Genes:
* mutS (FDQ92_08165): DNA mismatch repair protein MutS [K03555]
* mutL (FDQ92_13745): DNA mismatch repair endonuclease MutL [K03572]
* FDQ92_09835: ATP-dependent helicase [K03657; EC 5.6.2.4]
* FDQ92_07075: exodeoxyribonuclease VII large subunit [K03601; EC 3.1.11.6]
* xseB (FDQ92_07070): exodeoxyribonuclease VII small subunit [K03602; EC 3.1.11.6]
* FDQ92_05460: hypothetical protein [K07462; EC 3.1.-.-]
* FDQ92_09355: single-stranded DNA-binding protein [K03111]
* dnaE (FDQ92_09580): DNA polymerase III subunit alpha [K02337; EC 2.7.7.7]
* dnaN (FDQ92_07475): DNA polymerase III subunit beta [K02338; EC 2.7.7.7]
* dnaX (FDQ92_07690): DNA polymerase III subunit gamma/tau [K02343; EC 2.7.7.7]
* holA (FDQ92_08350): DNA polymerase III subunit delta [K02340; EC 2.7.7.7]
* holB (FDQ92_07010): DNA polymerase III subunit delta' [K02341; EC 2.7.7.7]
* FDQ92_09570: DNA polymerase III subunit chi [K02339; EC 2.7.7.7]
* ligA (FDQ92_08865): NAD-dependent DNA ligase LigA [K01972; EC 6.5.1.2]
